Biosynthesis of various plant secondary metabolites - Magnetospirillum gryphiswaldense MSR-1
KEGG pathway mgry00999
Organism: Magnetospirillum gryphiswaldense MSR-1 (Prokaryotes > Bacteria > Alphaproteobacteria > Magnetospirillum)
Derived from the reference map by orthology, which does not show that the pathway is active here.
Class: Metabolism > Biosynthesis of other secondary metabolites

Reactions
L-Methionine => S-Adenosyl-L-methionine. Orthophosphate + Diphosphate + S-Adenosyl-L-methionine <=> ATP + L-Methionine + H2O (R00177, EC 2.5.1.6). Catalysed by S-adenosylmethionine synthetase: metK (MSR1_28590).
cis-beta-D-Glucosyl-2-hydroxycinnamate => cis-2-Hydroxycinnamate. cis-beta-D-Glucosyl-2-hydroxycinnamate + H2O <=> cis-2-Hydroxycinnamate + D-Glucose (R04998, EC 3.2.1.21). Catalysed by beta-glucosidase: bglA_1 (MSR1_04280), bglA_2 (MSR1_28900).
3-Dehydroshikimate => 3,5-Dehydroshikimate. 3-Dehydroshikimate + NADP+ <=> 3,5-Dehydroshikimate + NADPH + H+ (R12885, EC 1.1.1.25). Catalysed by shikimate dehydrogenase: aroE (MSR1_30370).
